One subsystem of KBase model GCF_000953535.1, a genome-scale metabolic model of Fermentimonas caenicola: 7 reactions and 6 genes.
The model file names no subsystems; reactions are grouped by the subsystem or pathway that their identifiers have in BiGG, VMH, KEGG or MetaCyc, so a group may be only a fragment of its pathway.

1. ATP:D-ribulose 5-phosphotransferase, EC 2.7.1.16, 2.7.1.47
   ATP + D-Ribulose <-> ADP + H+ + D-Ribulose5-phosphate  (cytosol)
   Genes: ING2E5B_RS11035
   KEGG R01526

2. D-Galacturonate aldose-ketose-isomerase, EC 5.3.1.12
   D-Galacturonate <-> D-Tagaturonate  (cytosol)
   Genes: ING2E5B_RS11400
   KEGG R01983

3. ATP:L-ribulose 5-phosphotransferase, EC 2.7.1.16
   ATP + L-Ribulose <-> ADP + H+ + L-ribulose-5-phosphate  (cytosol)
   Genes: ING2E5B_RS11035
   KEGG R02439

4. ATP:L-xylulose 1-phosphotransferase, EC 2.7.1.5
   ATP + L-Lyxulose <-> ADP + H+ + L-Xylulose 1-phosphate  (cytosol)
   Genes: ING2E5B_RS07785
   KEGG R01902

5. D-Mannonate:NAD+ 5-oxidoreductase, EC 1.1.1.57
   NAD + D-Mannonate <-> NADH + H+ + D-Fructuronate  (cytosol)
   Genes: ING2E5B_RS11405
   KEGG R02454

6. D-glucuronate aldose-ketose-isomerase, EC 5.3.1.12
   Glucuronate <-> D-Fructuronate  (cytosol)
   Genes: ING2E5B_RS11400
   KEGG R01482

7. L-Arabitol:NADP+ 1-oxidoreductase, EC 1.1.1.21
   NADP + L-Lyxitol <-> NADPH + H+ + L-Arabinose  (cytosol)
   Genes: ING2E5B_RS09680 and ING2E5B_RS00090
   KEGG R01759

Subsystem: Pentose and glucuronate interconversions